One subsystem of EMBL GEMs Caryophanon tenue DSM 14152, a genome-scale metabolic model of Caryophanon tenue DSM 14152: 16 reactions and 18 genes.
The model file names no subsystems; reactions are grouped by the subsystem or pathway that their identifiers have in BiGG, VMH, KEGG or MetaCyc, so a group may be only a fragment of its pathway.

reaction | equation | compartment | EC | gene rule | PMID
Alcohol dehydrogenase (ethanol, NADP) | Ethanol + NADP+ <-> Acetaldehyde + H+ + NADPH | cytosol | 1.1.1.1, 1.1.1.184, 1.1.1.2 | WP_066544864.1 or WP_066545746.1 | -
Enolase | D-Glycerate 2-phosphate <-> H2O + Phosphoenolpyruvate | cytosol | 4.2.1.11 | WP_066543745.1 | -
Pyruvate kinase | ADP + H+ + Phosphoenolpyruvate -> ATP + Pyruvate | cytosol | 2.7.1.40 | WP_066542146.1 | -
Pyruvate dehydrogenase | CoA + NAD+ + Pyruvate -> Acetyl-CoA + CO2 + NADH | cytosol | 2.3.1.12 | (WP_066543125.1 and WP_066543127.1 and WP_066543129.1) or (WP_066543123.1 and WP_066543125.1 and WP_066543127.1 and WP_066543129.1) | -
Phosphoenolpyruvate synthase | ATP + H2O + Pyruvate -> AMP + 2 H+ + Phosphoenolpyruvate + Phosphate | cytosol | 2.7.9.2 | WP_083998366.1 | -
Glycine-cleavage complex | NAD+ + Dihydrolipolprotein -> H+ + NADH + Lipoylprotein | cytosol | 1.8.1.4 | WP_066543129.1 | -
Phosphoglycerate mutase | D-Glycerate 2-phosphate <-> 3-Phospho-D-glycerate | cytosol | 5.4.2.12 | WP_066543746.1 or WP_066548172.1 | -
Fructose-bisphosphate aldolase | D-Fructose 1,6-bisphosphate <-> Dihydroxyacetone phosphate + Glyceraldehyde 3-phosphate | cytosol | 4.1.2.13 | WP_066546995.1 | -
Triose-phosphate isomerase | Dihydroxyacetone phosphate <-> Glyceraldehyde 3-phosphate | cytosol | 5.3.1.1 | WP_066543749.1 | -
Glyceraldehyde-3-phosphate dehydrogenase | Glyceraldehyde 3-phosphate + NAD+ + Phosphate <-> 3-Phospho-D-glyceroyl phosphate + H+ + NADH | cytosol | 1.2.1.59 | WP_066543755.1 | -
Glyceraldehyde-3-phosphate dehydrogenase (NAD(P)+) (phosphorylating) | 3-Phospho-D-glyceroyl phosphate + H+ + NADPH -> Glyceraldehyde 3-phosphate + NADP+ + Phosphate | cytosol | 1.2.1.59 | WP_066542158.1 | -
Fructose-bisphosphatase | D-Fructose 1,6-bisphosphate + H2O -> D-Fructose 6-phosphate + Phosphate | cytosol | 3.1.3.11 | WP_066546988.1 | -
Phosphofructokinase | ATP + D-Fructose 6-phosphate -> ADP + D-Fructose 1,6-bisphosphate + H+ | cytosol | 2.7.1.11 | WP_066542145.1 | -
Glycogen phosphorylase | Glycogen + Phosphate -> D-Glucose 1-phosphate | cytosol | - | - | -
Glucose-1-phosphate adenylyltransferase | ATP + D-Glucose 1-phosphate + H+ -> ADPglucose + Diphosphate | cytosol | 2.7.7.27 | - | -
Glycogen synthase (ADPGlc) | ADPglucose -> ADP + Glycogen + H+ | cytosol | 2.4.1.21 | WP_066548704.1 | -

Subsystem: Glycolysis / Gluconeogenesis